NAD metabolism in Desulfovibrio desulfuricans subsp aestuarii DSM 17919 ATCC 29578
Subsystem of AGORA2 Desulfovibrio desulfuricans subsp aestuarii DSM 17919 ATCC 29578, a genome-scale metabolic model of Desulfovibrio desulfuricans subsp aestuarii DSM 17919 ATCC 29578, version 2.01. It holds 14 reactions and 12 genes.

1. L-aspartate oxidase (ASPO1), EC 1.4.3.16
   L-aspartate + H2O + O2 -> Hydrogen peroxide + Ammonium + Oxaloacetate  (cytosol)
   Genes: F461_RS0115650

2. L-aspartate oxidase (ASPO5), EC 1.4.3.16
   L-aspartate + Fumarate -> H+ + Iminoaspartate + Succinate  (cytosol)

3. quinolinate synthase (QULNS), EC 4.1.99.-
   Dihydroxyacetone phosphate + Iminoaspartate -> 2 H2O + phosphate + quinolinate(2-)  (cytosol)
   Genes: 1121444.3.3097.peg

4. Nicotinate-Nucleotide Diphosphorylase (Carboxylating) (NNDPR), EC 2.4.2.19
   2 H+ + 5-Phospho-alpha-D-ribose 1-diphosphate + quinolinate(2-) -> CO2 + Nicotinate D-ribonucleotide + Diphosphate  (cytosol)
   Genes: 1121444.3.3096.peg

5. Nicotinate-Nucleotide Adenylyltransferase (NNATr), EC 2.7.7.1, 2.7.7.18
   ATP + H+ + Nicotinate D-ribonucleotide -> Deamino-NAD+ + Diphosphate  (cytosol)
   Genes: 1121444.3.2485_4.peg

6. NAD synthase (nh3) (NADS1), EC 6.3.1.5, 6.3.5.1
   ATP + Deamino-NAD+ + Ammonium -> AMP + H+ + NAD+ + Diphosphate  (cytosol)
   Genes: 1121444.3.2749.peg or 1121444.3.682.peg

7. NAD Synthase (Glutamine-Hydrolysing) (NADS2), EC 6.3.5.1
   ATP + Deamino-NAD+ + L-glutamine + H2O -> AMP + L-glutamate + H+ + NAD+ + Diphosphate  (cytosol)
   Genes: F461_RS0113905

8. Nicotinate-nucleotide dimethylbenzimidazole phosphoribosyltransferase (NNDMBRT), EC 2.4.2.21
   5,6-Dimethylbenzimidazole + Nicotinate D-ribonucleotide -> N1-(5-Phospho-alpha-D-ribosyl)-5,6-dimethylbenzimidazole + H+ + Nicotinate  (cytosol)
   Genes: F461_RS0109365

9. NAPRTase (NAPRT), EC 2.4.2.11
   H+ + Nicotinate + 5-Phospho-alpha-D-ribose 1-diphosphate -> Nicotinate D-ribonucleotide + Diphosphate  (cytosol)

10. nucleotide phosphatase (NP1_r), EC 2.4.2.1
   H+ + Nicotinate + alpha-D-Ribose 1-phosphate <-> Nicotinate D-ribonucleoside + phosphate  (cytosol)
   Genes: F461_RS0109745 or F461_RS0111065

11. L-aspartate oxidase (ASPO6), EC 1.4.3.16
   L-aspartate + O2 -> Hydrogen peroxide + H+ + Iminoaspartate  (cytosol)
   Genes: 1121444.3.3098.peg

12. NAD Kinase (NADK), EC 2.7.1.23
   ATP + NAD+ -> ADP + H+ + NADP+  (cytosol)
   Genes: F461_RS0103460

13. NAD kinase (dTTP) (NADK2), EC 2.7.1.23
   dTTP + NAD+ -> dTDP + H+ + NADP+  (cytosol)
   Genes: F461_RS0103460

14. Purine-Nucleoside Phosphorylase (PNP), EC 2.4.2.-, 2.4.2.1
   phosphate + N-Ribosylnicotinamide <-> H+ + Nicotinamide + alpha-D-Ribose 1-phosphate  (cytosol)
   Genes: F461_RS0111065 or F461_RS0109745